Cell cycle organisation > cell cycle control > regulation > regulatory helicase (RTEL)
Vaccinium macrocarpon, MapMan bin assignment (PLAZA 5.0)

Identifier: 13.1.2.6
Parent bin: Cell cycle organisation > cell cycle control > regulation

Genes assigned to this bin (1):
- vmacro18913
